Peptidyl-diphthamide biosynthesis in Ustilago trichophora

Class: Protein modification. Proteins placed by automatic annotation (unreviewed entries).

Member: 2-(3-amino-3-carboxypropyl)histidine synthase (EC 2.5.1.108). Genes: UTRI_03614_B (A0A5C3E0J6), UTRI_03614 (A0A5C3E465)
  L-histidyl-[translation elongation factor 2] + S-adenosyl-L-methionine = 2-[(3S)-amino-3-carboxypropyl]-L-histidyl-[translation elongation factor 2] + S-methyl-5'-thioadenosine + H(+) [RHEA:36783]
Member: diphthine methyl ester synthase (EC 2.1.1.314). Genes: UTRI_05505 (A0A5C3EGB0), UTRI_05505_B (A0A5C3EMG2)
  2-[(3S)-amino-3-carboxypropyl]-L-histidyl-[translation elongation factor 2] + 4 S-adenosyl-L-methionine = diphthine methyl ester-[translation elongation factor 2] + 4 S-adenosyl-L-homocysteine + 3 H(+) [RHEA:42652]
Member. Genes: UTRI_04379_B (A0A5C3EEP7), UTRI_04379 (A0A5C3ERJ6)
  [3Fe-4S](1+)-[protein] + Fe(2+)-[Dph3] = [3Fe-4S](0)-[protein] + Fe(3+)-[Dph3] [RHEA:71235]
  2 [3Fe-4S](0)-[protein] + 2 Fe(2+)-[Dph3] + NADH = 2 [4Fe-4S](1+)-[protein] + 2 [Dph3] + NAD(+) + H(+) [RHEA:71239]
Other members. Genes: UTRI_02342 (A0A5C3E6I8)
